Organism: Lolium perenne
Source: MapMan bin assignment (PLAZA 5.0)

Genes assigned to this bin (1):
- V3.Lp_chr1_0G19338

MapMan bin: Photosynthesis > photophosphorylation > chlororespiration > NADH dehydrogenase-like (NDH) complex > lumen subcomplex L > component PnsL5
Identifier: 1.1.8.1.4.5
Parent bin: Photosynthesis > photophosphorylation > chlororespiration > NADH dehydrogenase-like (NDH) complex > lumen subcomplex L
